MapMan bin: Carbohydrate metabolism > trehalose metabolism > trehalase
Species: Solanum tuberosum
Database: MapMan bin assignment (PLAZA 5.0)
Identifier: 3.3.3
Parent bin: Carbohydrate metabolism > trehalose metabolism

Genes assigned to this bin (1):
- LOC102579182 (probable trehalase)
